One subsystem of EMBL GEMs Roseiflexus castenholzii DSM 13941, a genome-scale metabolic model of Roseiflexus castenholzii DSM 13941: 5 reactions and 7 genes.
The model file names no subsystems; reactions are grouped by the subsystem or pathway that their identifiers have in BiGG, VMH, KEGG or MetaCyc, so a group may be only a fragment of its pathway.

- Glycolate + O2 => Glyoxylate + Hydrogen peroxide in the cytosol. Glycolate oxidase (EC 1.1.3.15), encoded by WP_012121903.1 or (WP_012122596.1 and WP_012122598.1 and WP_012122743.1).
- Glyoxylate + H2O + NAD+ => 2 H+ + NADH + Oxalate in the cytosol. Glyoxylate oxidase, encoded by WP_011997809.1.
- Glyoxylate + H2O + O2 => H+ + Hydrogen peroxide + Oxalate in the cytosol. Glyoxylate dehydrogenase (EC 1.2.3.5), encoded by WP_012120722.1.
- Glyoxylate + L-Serine <=> Glycine + Hydroxypyruvate in the cytosol. Serine-glyoxilate aminotransferase (EC 2.6.1.45), no gene assigned.
- Glycine + H2O + O2 => Glyoxylate + Hydrogen peroxide + Ammonium in the cytosol. Glycine oxidase (EC 1.4.3.19, 1.4.3.3), encoded by WP_012119604.1.

Subsystem: Glyoxylate and dicarboxylate metabolism